Complement cascade

Organism: Bos taurus
Source: Reactome R-BTA-166658; GO: complement activation (GO:0006956)

Inferred computationally, by protein orthology, from the curated human pathway; names of forms and residue numbers follow that pathway's proteins.

PMID: 22523386, 9378965, 11298836, 9144462, 16751103, 9858517, 11213801, 15476920, 2522131, 21317894, 20870944, 12914757, 11044372, 16087667, 11955431, 14698228, 21811895, 17353285, 15308738, 21205667, 11560994, 21915248, 18579773, 17635812, 16760575, 11706063, 3052276, 11207277, 20720586, 9038723, 6696726, 19864605, 16893063, 18197169, 20467445, 11067883, 12055245, 20654625, 20044478, 19799115, 6238120, 19302245, 20153254, 17699521

Parent pathway: Innate Immune System
Sub-pathways:
- Initial triggering of complement
- Activation of C3 and C5
- Regulation of Complement cascade
- Terminal pathway of complement

Genes (sub-pathways included) (64): 11986, 12790, 12900, 13826, 6884, 8711, 9218, A0A3B0IZF8, A0A3Q1LKV0, A0A3Q1LM32, A0A3Q1LPG0, A0A3Q1LQX2, A0A3Q1M3L6, A0A3Q1M7W3, A0A3Q1MDC7, A0A3Q1ME55, C1QA, C1QB, C1R, C1S, C2, C3, C3AR1, C4A, C5, C5AR1, C5AR2, C7, C8A, C8B, C9, CD19, CD46, CD59, CD81, CFB, CFD, CFH, CFHR5, CFI, CLU, COLEC10, COLEC11, CPB2, CPN1, CPN2, CRP, DDMY, ELANE, F1MVK1, F2, FCN1, G3N0V0, GZMM, LACTPER, LOC100336868, LOC519737, MASP1, MASP2, MBL2, MY, PP, SERPING1, VTN